Organism: Pseudomonas kribbensis. Proteins placed by automatic annotation (unreviewed entries).

Member: molybdopterin synthase (EC 2.8.1.12). Genes: DLD99_05190 (A0A345RKR9), DLD99_11365 (A0A345RP29)
  2 [molybdopterin-synthase sulfur-carrier protein]-C-terminal-Gly-aminoethanethioate + cyclic pyranopterin phosphate + H2O = molybdopterin + 2 [molybdopterin-synthase sulfur-carrier protein]-C-terminal Gly-Gly + 2 H(+) [RHEA:26333]
Member: molybdopterin molybdotransferase (EC 2.10.1.1). Genes: DLD99_11395 (A0A345RP35), DLD99_19895 (A0A345RTM4)
  adenylyl-molybdopterin + molybdate = Mo-molybdopterin + AMP + H(+) [RHEA:35047]
Member: GTP 3',8-cyclase (EC 4.1.99.22). Genes: moaA (DLD99_17095, A0A345RS49)
  GTP + AH2 + S-adenosyl-L-methionine = (8S)-3',8-cyclo-7,8-dihydroguanosine 5'-triphosphate + 5'-deoxyadenosine + L-methionine + A + H(+) [RHEA:49576]
Member: cyclic pyranopterin monophosphate synthase (EC 4.6.1.17). Genes: moaC (DLD99_05180, A0A345RKR7), moaC (DLD99_11375, A0A345RP31)
  (8S)-3',8-cyclo-7,8-dihydroguanosine 5'-triphosphate = cyclic pyranopterin phosphate + diphosphate [RHEA:49580]
Other members. Genes: moaB (DLD99_11390, A0A345RP34), moaB (DLD99_19900, A0A345RTM5)

Pathway: molybdopterin biosynthesis (cofactor biosynthesis) in Pseudomonas kribbensis.
